A KEGG organism pathway
Organism: Streptococcus ratti (Prokaryotes > Bacteria > Bacilli > Streptococcus)
Genes are placed on KEGG's reference pathway by orthology. The organism may not use every step.

Genes
FY406_02955: tRNA-Met [K14230]
FY406_02960: tRNA-Ile [K14230]
FY406_02970: tRNA-Met [K14230]
FY406_03420: tRNA-Met [K14230]
dnaK (FY406_03750): molecular chaperone DnaK [K04043]
groL (FY406_04270): chaperonin GroEL [K04077; EC 5.6.1.7]

Name of this pathway: Integrated stress response (ISR) signaling pathway - Streptococcus ratti
KEGG pathway srat04156
Class: Cellular Processes > Cell growth and death
